Ascorbate and aldarate metabolism - Streptomyces cyaneochromogenes
KEGG pathway scya00053
Organism: Streptomyces cyaneochromogenes (Prokaryotes > Bacteria > Actinomycetota > Streptomyces)
Derived from the reference map by orthology, which does not show that the pathway is active here.
Class: Metabolism > Carbohydrate metabolism

Reactions
* UDP-glucose => UDP-glucuronate. UDP-glucose + H2O + 2 NAD+ <=> UDP-glucuronate + 2 NADH + 2 H+ (R00286, EC 1.1.1.22). Catalysed by UDPglucose 6-dehydrogenase: EJ357_18360, EJ357_27860.
* GDP-mannose <=> GDP-L-galactose (R00889, EC 5.1.3.18). Catalysed by GDP-D-mannose 3', 5'-epimerase: EJ357_27645.
* L-Galactose => L-Galactono-1,4-lactone. L-Galactose + NAD+ <=> L-Galactono-1,4-lactone + NADH + H+ (R07675, EC 1.1.1.122). Catalysed by D-threo-aldose 1-dehydrogenase: EJ357_04750, EJ357_06170, EJ357_45970.
* D-Glucuronolactone <=> D-Glucarate. D-Glucuronolactone + NAD+ + 2 H2O <=> D-Glucarate + NADH + H+ (R02957, EC 1.2.1.3). Catalysed by aldehyde dehydrogenase (NAD+): EJ357_09675, EJ357_13645, EJ357_25995, EJ357_29095, EJ357_38230, EJ357_45735, EJ357_46145.
* D-Glucarate <=> 5-Dehydro-4-deoxy-D-glucarate. D-Glucarate <=> 5-Dehydro-4-deoxy-D-glucarate + H2O (R02752, EC 4.2.1.40). Catalysed by glucarate dehydratase: gudD (EJ357_04155), EJ357_15265.
* 5-Dehydro-4-deoxy-D-glucarate <=> 2,5-Dioxopentanoate. 5-Dehydro-4-deoxy-D-glucarate <=> 2,5-Dioxopentanoate + H2O + CO2 (R02279, EC 4.2.1.41). Catalysed by 5-dehydro-4-deoxyglucarate dehydratase: EJ357_10935, EJ357_15270.
* 2,5-Dioxopentanoate <=> 2-Oxoglutarate. 2,5-Dioxopentanoate + NADP+ + H2O <=> 2-Oxoglutarate + NADPH + H+ (R00264, EC 1.2.1.3). Catalysed by aldehyde dehydrogenase (NAD+): EJ357_09675, EJ357_13645, EJ357_25995, EJ357_29095, EJ357_38230, EJ357_45735, EJ357_46145.
* D-Glucarate <=> 2-Dehydro-3-deoxy-D-glucarate. D-Glucarate <=> 2-Dehydro-3-deoxy-D-glucarate + H2O (R08056, EC 4.2.1.40). Catalysed by glucarate dehydratase: gudD, EJ357_15265.
* D-Galacturonate => D-Galactaro-1,5-lactone. D-Galacturonate + NAD+ <=> D-Galactaro-1,5-lactone + NADH + H+ (R10841, EC 1.1.1.203). Catalysed by uronate dehydrogenase: EJ357_10940.
* GDP-mannose <=> GDP-L-gulose (R07672, EC 5.1.3.18). Catalysed by GDP-D-mannose 3', 5'-epimerase: EJ357_27645.
* GDP-L-gulose <=> GDP-L-galactose (R07673, EC 5.1.3.-). Catalysed by GDP-D-mannose 3', 5'-epimerase: EJ357_27645.
